MapMan bin: RNA processing > organelle machinery > RNA modification > C-to-U RNA editing > RNA editing factor (OZ)
Species: Brassica rapa
Database: MapMan bin assignment (PLAZA 5.0)
Identifier: 16.11.3.3.3
Parent bin: RNA processing > organelle machinery > RNA modification > C-to-U RNA editing

Genes assigned to this bin (5):
BraA10t44228Z, BraA03t10172Z, BraA09t37542Z, BraA06t23641Z, BraA07t31271Z
